Organism: Trifolium pratense
Source: MapMan bin assignment (PLAZA 5.0)

Thymidine kinase (2):
TPR.G10588, TPR.G19334

Multisubstrate deoxyribonucleoside kinase (1):
TPR.G25498

Thymidylate kinase (4):
TPR.G16146 TPR.G22201 TPR.G23191 TPR.G38988

Nucleoside diphosphate kinase (3):
TPR.G20593, TPR.G3411, TPR.G37449

MapMan bin: Nucleotide metabolism > deoxynucleotides > salvage pathway
Identifier: 6.3.2
Parent bin: Nucleotide metabolism > deoxynucleotides
Child terms with annotated genes: Nucleotide metabolism > deoxynucleotides > salvage pathway > thymidine kinase (TK1) (2); Nucleotide metabolism > deoxynucleotides > salvage pathway > multisubstrate deoxyribonucleoside kinase (TK2) (1); Nucleotide metabolism > deoxynucleotides > salvage pathway > thymidylate kinase (4); Nucleotide metabolism > deoxynucleotides > salvage pathway > nucleoside diphosphate kinase (3)
